Organism: Vigna radiata var. radiata. Proteins placed by automatic annotation (unreviewed entries).

Member: cytochrome-c oxidase (EC 7.1.1.9). Genes: cox1 (ViraM_p01, E9KZL2)
  4 Fe(II)-[cytochrome c] + O2 + 8 H(+)(in) = 4 Fe(III)-[cytochrome c] + 2 H2O + 4 H(+)(out) [RHEA:11436]

Pathway: oxidative phosphorylation (energy metabolism) in Vigna radiata var. radiata.
